MapMan bin: Protein translocation > peroxisome > PEX19 insertion system > chaperone component PEX19
Species: Aquilegia oxysepala
Database: MapMan bin assignment (PLAZA 5.0)
Identifier: 23.4.2.1
Parent bin: Protein translocation > peroxisome > PEX19 insertion system

Genes assigned to this bin (1):
- Aqoxy5G03883
